Organism: Histoplasma capsulatum G186AR. Proteins placed by automatic annotation (unreviewed entries).

Member: cytochrome-c oxidase (EC 7.1.1.9). Genes: HCBG_12007 (C0P1G1)
  4 Fe(II)-[cytochrome c] + O2 + 8 H(+)(in) = 4 Fe(III)-[cytochrome c] + 2 H2O + 4 H(+)(out) [RHEA:11436]
Other members. Genes: HCBG_02343 (C0NIT6), HCBG_06418 (C0NTD8), HCBG_08587 (C0NZK7)

Pathway: oxidative phosphorylation (energy metabolism) in Histoplasma capsulatum G186AR.
